Lipopolysaccharide biosynthesis in Peptidiphaga gingivicola
Subsystem of 1823756.4 (emmamglass/ProbioticsAndWomensHealth), a genome-scale metabolic model of Peptidiphaga gingivicola. It holds 3 reactions and 3 genes.
The model file names no subsystems; reactions are grouped by the subsystem or pathway that their identifiers have in BiGG, VMH, KEGG or MetaCyc, so a group may be only a fragment of its pathway.
Identifiers like puf:UFO1_4228 are KEGG genes, often of other species, which seem to stand in for this genome's matching genes.

1. LAUROYLACYLTRAN-RXN (rxn20026_c), EC 2.3.1.-, 2.3.1.241
   kdo2-lipid iva + Dodecanoyl-ACP ⇌ Lauroyl-KDO2-lipid IV(A) + ACP  (cytosol)
   Genes: puf:UFO1_4228

2. Udp-2,3-Bis(3-Hydroxytetradecanoyl)Glucosamine:2,3-Bis-(3-Hydroxytetradecanoyl)-Alpha-D-Glucosaminyl-1-Phosphate 2,3-Bis(3-Hydroxytetradecanoyl)-Glucosaminyltransferase (rxn03159_c), EC 2.4.1.182
   UDP-2,3-bis(3-hydroxytetradecanoyl)glucosamine + Lipid X ⇌ Lipid A disaccharide + UDP  (cytosol)
   Genes: bacc:BRDCF_p905

3. Lipid-A 4'-Kinase (rxn27286_c), EC 2.7.1.130
   Lipid A disaccharide + ATP ⇌ Lipid IV(A) + ADP + H+  (cytosol)
   Genes: vei:Veis_4893

Genes: vei:Veis_4893, puf:UFO1_4228, bacc:BRDCF_p905